Pth1r
Organism: Mus musculus (translated from human by orthology)
Identifier: P41593
Protein name: Parathyroid hormone/parathyroid hormone-related peptide receptor

Regulation collected from pathway and interaction resources:
- Pthlh activates Pth1r [CellCall, CellChatDB, CellPhoneDB, CellTalkDB, Fantom5, Guide2Pharma, HINT, HPMR, HPRD, ICELLNET, IntAct, KEGG, Ramilowski2015, Reactome, SIGNOR, SPIKE, STRING, Wang, connectomeDB2020, iTALK, scConnect; PMID 29577935, 9108031, 2558877, 8702701, 19674967, 35932760, 36409914, 36482086, 37148874, 37587780, 15361064, 8683730, 16189514]
- Pth (Parathyroid hormone) activates Pth1r [CellCall, CellChatDB, CellPhoneDB, CellTalkDB, Fantom5, HINT, HPMR, HPRD, ICELLNET, IntAct, KEGG, KEGG-MEDICUS, REACH, Ramilowski2015, Reactome, SIGNOR, STRING, Wang, connectomeDB2020, iTALK; PMID 129470489108031, 12947048, 9108031, 19674967, 35932760, 36482086, 37148874, 91, 29444827, 18981475]
- Pth2 (Tuberoinfundibular peptide of 39 residues) inhibits (majority of sources) or activates Pth1r [CellChatDB, CellPhoneDB, CellTalkDB, EMBRACE, Fantom5, Guide2Pharma, KEGG, Ramilowski2015, Reactome, connectomeDB2020, iTALK, scConnect; PMID 10854439, 11159842, 11]
- Adcyap1 (Pituitary adenylate cyclase-activating polypeptide) acts on Pth1r [CellTalkDB, Reactome; PMID 32196115]
- Adm (Pro-adrenomedullin) acts on Pth1r [CellTalkDB, Reactome; PMID 32196115]
- Adm2 (Protein ADM2) acts on Pth1r [CellTalkDB, Reactome; PMID 32196115]
- Avp (Vasopressin-neurophysin 2-copeptin) acts on Pth1r [CellTalkDB, Reactome; PMID 32196115]
- Calca (Calcitonin) acts on Pth1r [CellTalkDB, Reactome; PMID 32196115]
- Calca (Calcitonin gene-related peptide 1) acts on Pth1r [CellTalkDB, Reactome; PMID 32196115]
- Cga (Glycoprotein hormones alpha chain) acts on Pth1r [CellTalkDB, Reactome; PMID 32196115]
- Crh (Corticotropin-releasing hormone) acts on Pth1r [CellTalkDB, Reactome; PMID 32196115]
- Fshb (Follitropin subunit beta) acts on Pth1r [CellTalkDB, Reactome; PMID 32196115]
- Gcg (Pro-glucagon) acts on Pth1r [CellTalkDB, Reactome; PMID 32196115]
- Ghrh (Somatoliberin) acts on Pth1r [CellTalkDB, Reactome; PMID 32196115]
- Gip (Gastric inhibitory polypeptide) acts on Pth1r [CellTalkDB, Reactome; PMID 32196115]
- Iapp (Islet amyloid polypeptide) acts on Pth1r [CellTalkDB, Reactome; PMID 32196115]
- Igf1r acts on Pth1r [PhosphoSite, REACH, RLIMS-P, Sparser; PMID 29507819]
- Insl3 acts on Pth1r [CellTalkDB, Reactome; PMID 32196115]
- Lhb acts on Pth1r [CellTalkDB, Reactome; PMID 32196115]
- Nherf1 (Na(+)/H(+) exchange regulatory cofactor NHE-RF1) inhibits Pth1r [HPRD, Lit-BM-17, Wang; PMID 12075354]
- Nps (Neuropeptide S) acts on Pth1r [CellTalkDB, Reactome; PMID 32196115]
- Pomc (Pro-opiomelanocortin) acts on Pth1r [CellTalkDB, Reactome; PMID 32196115]
- Rln1 acts on Pth1r [CellTalkDB, Reactome; PMID 32196115]
- Rln3 (Relaxin-3) acts on Pth1r [CellTalkDB, Reactome; PMID 32196115]
- Sct (Secretin) acts on Pth1r [CellTalkDB, Reactome; PMID 32196115]
- Tshb acts on Pth1r [CellTalkDB, Reactome; PMID 32196115]
- Vip acts on Pth1r [CellTalkDB, Reactome; PMID 32196115]
- Signalling regulators without a cited paper, each inhibits Pth1r: Adcy1 [Wang]
- Signalling regulators without a cited paper, each activates Pth1r: Ccndbp1, Hif1an, Pdxp, Plp1 [KEGG]
- Maz induces transcription of Pth1r [ExTRI, ORegAnno, PAZAR, DoRothEA confidence D; PMID 11116210, 14765995]
- Mef2c induces transcription of Pth1r [Pavlidis2021; PMID 21652706]
- Phosphorylation at Tyr494 by Igf1r [PhosphoSite, REACH, RLIMS-P, Sparser; PMID 29507819]
- Binding partners, no direction known: Gnb1 [HINT, HPRD; PMID 37148874, 37524305, 16099817]; Nherf2 [HPRD, Lit-BM-17; PMID 12075354]; Ywhah [HPRD, SPIKE; PMID 12595070]